Regulon: Zpz_sc01056.1.g00170.1.am.mk targets (part 1 of 2)
Species: Zoysia pacifica
Database: PlantRegMap

Genes with the motif in their promoter (960):
Zpz_sc01156.1.g00010.1.sm.mk, Zpz_sc06376.1.g00010.1.sm.mk, Zpz_sc00560.1.g00300.1.sm.mkhc, Zpz_sc00969.1.g00080.1.am.mk, Zpz_sc01682.1.g00010.1.sm.mkhc, Zpz_sc01671.1.g00070.1.am.mkhc, Zpz_sc00194.1.g00100.1.sm.mkhc, Zpz_sc00244.1.g00010.1.am.mk, Zpz_sc01847.1.g00040.1.sm.mkhc, Zpz_sc00487.1.g00070.1.am.mk, Zpz_sc02577.1.g00010.1.sm.mk, Zpz_sc00258.1.g00200.1.am.mk, Zpz_sc03040.1.g00020.1.sm.mkhc, Zpz_sc01694.1.g00210.1.am.mk, Zpz_sc01224.1.g00240.1.am.mk, Zpz_sc02430.1.g00010.1.am.mk, Zpz_sc01130.1.g00150.1.sm.mk, Zpz_sc00175.1.g00040.1.am.mk, Zpz_sc00792.1.g00050.1.am.mk, Zpz_sc04626.1.g00050.1.sm.mk, Zpz_sc00268.1.g00180.1.am.mk, Zpz_sc00975.1.g00080.1.sm.mk, Zpz_sc01118.1.g00130.1.es.mkhc, Zpz_sc00064.1.g00230.1.am.mk, Zpz_sc01491.1.g00080.1.am.mkhc,
Zpz_sc00072.1.g00080.1.sm.mkhc, Zpz_sc02658.1.g00070.1.sm.mk, Zpz_sc00008.1.g00360.1.am.mk, Zpz_sc01503.1.g00010.1.am.mk, Zpz_sc00462.1.g00010.1.am.mk, Zpz_sc01762.1.g00110.1.sm.mk, Zpz_sc03346.1.g00030.1.am.mk, Zpz_sc00242.1.g00020.1.sm.mk, Zpz_sc00109.1.g00570.1.sm.mkhc, Zpz_sc00372.1.g00010.1.am.mk, Zpz_sc00356.1.g00440.1.am.mk, Zpz_sc03497.1.g00030.1.sm.mkhc, Zpz_sc02227.1.g00060.1.sm.mk, Zpz_sc00175.1.g00250.1.am.mk, Zpz_sc01270.1.g00130.1.am.mkhc, Zpz_sc00687.1.g00310.1.sm.mk, Zpz_sc00024.1.g00480.1.am.mkhc, Zpz_sc00587.1.g00110.1.am.mk, Zpz_sc01847.1.g00120.1.sm.mk, Zpz_sc00335.1.g00110.1.am.mk, Zpz_sc01676.1.g00010.1.sm.mkhc, Zpz_sc02054.1.g00030.1.am.mk, Zpz_sc01660.1.g00070.1.sm.mkhc, Zpz_sc03462.1.g00030.1.am.mk, Zpz_sc02419.1.g00080.1.am.mkhc,
Zpz_sc03923.1.g00020.1.am.mk, Zpz_sc01621.1.g00080.1.sm.mkhc, Zpz_sc00016.1.g01490.1.sm.mkhc, Zpz_sc01176.1.g00080.1.es.mkhc, Zpz_sc03441.1.g00060.1.sm.mk, Zpz_sc00223.1.g00160.1.am.mk, Zpz_sc00772.1.g00060.1.sm.mkhc, Zpz_sc01007.1.g00080.1.sm.mkhc, Zpz_sc04446.1.g00030.1.am.mk, Zpz_sc00371.1.g00160.1.am.mk, Zpz_sc00594.1.g00030.1.am.mk, Zpz_sc00499.1.g00260.1.am.mk, Zpz_sc02894.1.g00040.1.sm.mkhc, Zpz_sc03152.1.g00040.1.sm.mkhc, Zpz_sc01025.1.g00180.1.am.mk, Zpz_sc02260.1.g00040.1.sm.mkhc, Zpz_sc01034.1.g00100.1.am.mkhc, Zpz_sc01317.1.g00210.1.sm.mk, Zpz_sc00375.1.g00170.1.sm.mkhc, Zpz_sc01162.1.g00020.1.sm.mkhc, Zpz_sc00001.1.g01730.1.sm.mk, Zpz_sc00143.1.g00210.1.sm.mk, Zpz_sc00019.1.g00190.1.am.mk, Zpz_sc00581.1.g00160.1.am.mk, Zpz_sc00888.1.g00140.1.am.mkhc,
Zpz_sc07620.1.g00010.1.am.mk, Zpz_sc00035.1.g00460.1.am.mkhc, Zpz_sc00395.1.g00020.1.am.mk, Zpz_sc00420.1.g00180.1.sm.mk, Zpz_sc00238.1.g00010.1.am.mk, Zpz_sc00318.1.g00320.1.am.mk, Zpz_sc00172.1.g00400.1.am.mk, Zpz_sc01530.1.g00010.1.am.mk, Zpz_sc00282.1.g00220.1.sm.mkhc, Zpz_sc00021.1.g00220.1.am.mk, Zpz_sc01701.1.g00140.1.am.mk, Zpz_sc03939.1.g00010.1.am.mk, Zpz_sc00243.1.g00020.1.sm.mkhc, Zpz_sc01275.1.g00050.1.am.mk, Zpz_sc00930.1.g00160.1.am.mk, Zpz_sc00562.1.g00160.1.am.mk, Zpz_sc05382.1.g00010.1.am.mk, Zpz_sc03722.1.g00020.1.am.mk, Zpz_sc05035.1.g00010.1.am.mk, Zpz_sc00448.1.g00200.1.sm.mkhc, Zpz_sc00055.1.g00010.1.sm.mk, Zpz_sc01379.1.g00060.1.am.mk, Zpz_sc01809.1.g00080.1.am.mk, Zpz_sc00236.1.g00060.1.sm.mkhc, Zpz_sc00266.1.g00140.1.sm.mk,
Zpz_sc00022.1.g00920.1.sm.mk, Zpz_sc00539.1.g00090.1.sm.mkhc, Zpz_sc00098.1.g00120.1.sm.mk, Zpz_sc00027.1.g00320.1.am.mkhc, Zpz_sc02848.1.g00020.1.sm.mkhc, Zpz_sc00234.1.g00510.1.es.mkhc, Zpz_sc00060.1.g00810.1.sm.mkhc, Zpz_sc01261.1.g00040.1.sm.mk, Zpz_sc01289.1.g00120.1.sm.mk, Zpz_sc00851.1.g00220.1.sm.mkhc, Zpz_sc00307.1.g00050.1.am.mk, Zpz_sc00040.1.g00640.1.sm.mkhc, Zpz_sc00410.1.g00280.1.sm.mkhc, Zpz_sc00856.1.g00230.1.am.mk, Zpz_sc02236.1.g00030.1.am.mk, Zpz_sc01289.1.g00110.1.am.mk, Zpz_sc03202.1.g00070.1.am.mk, Zpz_sc02468.1.g00120.1.am.mk, Zpz_sc01125.1.g00120.1.am.mkhc, Zpz_sc00684.1.g00060.1.am.mk, Zpz_sc03946.1.g00080.1.sm.mk, Zpz_sc02460.1.g00160.1.am.mk, Zpz_sc01258.1.g00200.1.am.mk, Zpz_sc00192.1.g00420.1.sm.mk, Zpz_sc00686.1.g00360.1.sm.mk,
Zpz_sc00042.1.g00280.1.sm.mk, Zpz_sc00595.1.g00090.1.sm.mkhc, Zpz_sc00274.1.g00120.1.sm.mkhc, Zpz_sc00707.1.g00250.1.am.mk, Zpz_sc00054.1.g00200.1.sm.mkhc, Zpz_sc01341.1.g00020.1.sm.mk, Zpz_sc02731.1.g00040.1.am.mk, Zpz_sc05149.1.g00010.1.sm.mkhc, Zpz_sc00651.1.g00180.1.am.mk, Zpz_sc02460.1.g00010.1.am.mk, Zpz_sc00432.1.g00100.1.sm.mk, Zpz_sc00850.1.g00010.1.sm.mkhc, Zpz_sc01395.1.g00060.1.sm.mk, Zpz_sc00539.1.g00010.1.sm.mk, Zpz_sc01119.1.g00150.1.am.mk, Zpz_sc00541.1.g00030.1.am.mk, Zpz_sc03946.1.g00100.1.am.mk, Zpz_sc00259.1.g00540.1.sm.mk, Zpz_sc00349.1.g00010.1.am.mkhc, Zpz_sc02350.1.g00010.1.sm.mk, Zpz_sc01974.1.g00140.1.sm.mk, Zpz_sc01417.1.g00260.1.am.mk, Zpz_sc03192.1.g00060.1.sm.mk, Zpz_sc02481.1.g00090.1.sm.mkhc, Zpz_sc01025.1.g00080.1.am.mk,
Zpz_sc03534.1.g00060.1.sm.mk, Zpz_sc01476.1.g00150.1.sm.mk, Zpz_sc03818.1.g00060.1.sm.mkhc, Zpz_sc00116.1.g00080.1.sm.mkhc, Zpz_sc01245.1.g00240.1.sm.mkhc, Zpz_sc04821.1.g00010.1.am.mk, Zpz_sc01587.1.g00050.1.sm.mk, Zpz_sc03545.1.g00060.1.sm.mkhc, Zpz_sc00932.1.g00130.1.am.mk, Zpz_sc00267.1.g00210.1.sm.mk, Zpz_sc00155.1.g00360.1.am.mkhc, Zpz_sc00660.1.g00160.1.sm.mk, Zpz_sc00129.1.g00250.1.am.mk, Zpz_sc00158.1.g00110.1.am.mk, Zpz_sc02045.1.g00030.1.am.mk, Zpz_sc01265.1.g00050.1.am.mk, Zpz_sc00675.1.g00020.1.am.mk, Zpz_sc04908.1.g00020.1.am.mk, Zpz_sc00556.1.g00170.1.sm.mk, Zpz_sc03050.1.g00090.1.am.mk, Zpz_sc02765.1.g00050.1.am.mk, Zpz_sc00298.1.g00180.1.am.mk, Zpz_sc01229.1.g00120.1.sm.mkhc, Zpz_sc01220.1.g00090.1.am.mk, Zpz_sc00007.1.g00190.1.am.mk,
Zpz_sc01619.1.g00050.1.am.mk, Zpz_sc01095.1.g00090.1.sm.mk, Zpz_sc01900.1.g00100.1.am.mk, Zpz_sc00048.1.g00690.1.am.mk, Zpz_sc00185.1.g00020.1.am.mk, Zpz_sc01304.1.g00070.1.sm.mkhc, Zpz_sc00046.1.g00700.1.am.mk, Zpz_sc03026.1.g00010.1.am.mk, Zpz_sc01213.1.g00090.1.am.mk, Zpz_sc00654.1.g00230.1.sm.mk, Zpz_sc01232.1.g00060.1.am.mk, Zpz_sc00300.1.g00020.1.sm.mkhc, Zpz_sc00526.1.g00210.1.sm.mkhc, Zpz_sc02102.1.g00080.1.am.mk, Zpz_sc01881.1.g00020.1.am.mkhc, Zpz_sc01698.1.g00080.1.sm.mkhc, Zpz_sc00620.1.g00130.1.am.mkhc, Zpz_sc00939.1.g00220.1.sm.mk, Zpz_sc01885.1.g00040.1.sm.mkhc, Zpz_sc02117.1.g00170.1.am.mk, Zpz_sc01712.1.g00030.1.sm.mk, Zpz_sc00422.1.g00230.1.am.mk, Zpz_sc01157.1.g00010.1.am.mk, Zpz_sc04104.1.g00020.1.sm.mk, Zpz_sc02010.1.g00050.1.sm.mkhc,
Zpz_sc01945.1.g00050.1.sm.mk, Zpz_sc01327.1.g00110.1.sm.mkhc, Zpz_sc01329.1.g00060.1.am.mk, Zpz_sc02071.1.g00100.1.am.mk, Zpz_sc00630.1.g00160.1.am.mk, Zpz_sc00633.1.g00230.1.sm.mk, Zpz_sc01197.1.g00140.1.am.mk, Zpz_sc00137.1.g00250.1.sm.mkhc, Zpz_sc04491.1.g00010.1.sm.mk, Zpz_sc03643.1.g00010.1.am.mk, Zpz_sc01183.1.g00090.1.sm.mk, Zpz_sc00394.1.g00220.1.sm.mkhc, Zpz_sc02023.1.g00020.1.sm.mkhc, Zpz_sc02656.1.g00040.1.sm.mk, Zpz_sc00553.1.g00290.1.sm.mkhc, Zpz_sc00103.1.g00180.1.sm.mkhc, Zpz_sc03055.1.g00140.1.am.mk, Zpz_sc01736.1.g00090.1.am.mk, Zpz_sc00382.1.g00150.1.sm.mk, Zpz_sc00875.1.g00030.1.sm.mkhc, Zpz_sc00725.1.g00050.1.am.mk, Zpz_sc01094.1.g00120.1.am.mk, Zpz_sc01983.1.g00040.1.sm.mkhc, Zpz_sc01032.1.g00170.1.sm.mk, Zpz_sc00237.1.g00250.1.sm.mk,
Zpz_sc01179.1.g00270.1.am.mk, Zpz_sc01937.1.g00130.1.sm.mkhc, Zpz_sc04372.1.g00020.1.am.mk, Zpz_sc00238.1.g00110.1.sm.mk, Zpz_sc01142.1.g00170.1.sm.mkhc, Zpz_sc01251.1.g00180.1.am.mk, Zpz_sc00185.1.g00080.1.am.mk, Zpz_sc01165.1.g00200.1.sm.mkhc, Zpz_sc00349.1.g00110.1.sm.mkhc, Zpz_sc00235.1.g00310.1.am.mk, Zpz_sc00005.1.g00070.1.am.mk, Zpz_sc00107.1.g00220.1.am.mkhc, Zpz_sc03389.1.g00020.1.am.mk, Zpz_sc01160.1.g00020.1.am.mk, Zpz_sc00774.1.g00240.1.sm.mkhc, Zpz_sc00420.1.g00230.1.sm.mk, Zpz_sc02812.1.g00020.1.sm.mk, Zpz_sc01141.1.g00040.1.sm.mkhc, Zpz_sc00411.1.g00030.1.sm.mk, Zpz_sc05378.1.g00020.1.am.mk, Zpz_sc01016.1.g00010.1.sm.mk, Zpz_sc03448.1.g00050.1.sm.mk, Zpz_sc05828.1.g00020.1.sm.mk, Zpz_sc01531.1.g00030.1.am.mk, Zpz_sc06767.1.g00010.1.am.mk,
Zpz_sc00709.1.g00050.1.am.mk, Zpz_sc01430.1.g00120.1.am.mk, Zpz_sc06162.1.g00020.1.am.mk, Zpz_sc03392.1.g00070.1.am.mk, Zpz_sc00866.1.g00110.1.am.mkhc, Zpz_sc02055.1.g00010.1.am.mk, Zpz_sc02833.1.g00060.1.am.mk, Zpz_sc01930.1.g00150.1.am.mk, Zpz_sc00412.1.g00100.1.am.mk, Zpz_sc00536.1.g00110.1.am.mkhc, Zpz_sc00795.1.g00020.1.am.mk, Zpz_sc02697.1.g00030.1.sm.mk, Zpz_sc04018.1.g00030.1.am.mk, Zpz_sc00356.1.g00330.1.sm.mk, Zpz_sc02071.1.g00020.1.am.mk, Zpz_sc00465.1.g00210.1.sm.mkhc, Zpz_sc01446.1.g00100.1.sm.mkhc, Zpz_sc01894.1.g00060.1.am.mk, Zpz_sc02016.1.g00020.1.sm.mkhc, Zpz_sc00723.1.g00100.1.sm.mkhc, Zpz_sc00554.1.g00330.1.sm.mkhc, Zpz_sc02156.1.g00130.1.sm.mk, Zpz_sc04461.1.g00010.1.am.mk, Zpz_sc00391.1.g00110.1.am.mk, Zpz_sc00168.1.g00100.1.sm.mkhc,
Zpz_sc00659.1.g00310.1.am.mk, Zpz_sc00232.1.g00480.1.sm.mkhc, Zpz_sc02468.1.g00020.1.sm.mkhc, Zpz_sc00468.1.g00220.1.am.mkhc, Zpz_sc00021.1.g00380.1.am.mk, Zpz_sc02214.1.g00030.1.sm.mk, Zpz_sc00020.1.g00580.1.am.mkhc, Zpz_sc02289.1.g00020.1.am.mk, Zpz_sc01041.1.g00060.1.sm.mkhc, Zpz_sc00529.1.g00210.1.sm.mk, Zpz_sc00485.1.g00090.1.sm.mk, Zpz_sc00223.1.g00140.1.am.mk, Zpz_sc02260.1.g00050.1.am.mk, Zpz_sc00124.1.g00740.1.sm.mkhc, Zpz_sc03385.1.g00070.1.am.mk, Zpz_sc00241.1.g00090.1.am.mk, Zpz_sc00345.1.g00230.1.sm.mk, Zpz_sc01900.1.g00090.1.am.mk, Zpz_sc00044.1.g00270.1.sm.mk, Zpz_sc00001.1.g01180.1.am.mk, Zpz_sc00425.1.g00190.1.am.mk, Zpz_sc01508.1.g00020.1.es.mkhc, Zpz_sc07375.1.g00010.1.am.mk, Zpz_sc00777.1.g00160.1.am.mk, Zpz_sc00016.1.g00720.1.am.mk,
Zpz_sc01647.1.g00050.1.sm.mkhc, Zpz_sc01790.1.g00030.1.am.mk, Zpz_sc00134.1.g00540.1.sm.mk, Zpz_sc01846.1.g00170.1.sm.mk, Zpz_sc00657.1.g00150.1.sm.mk, Zpz_sc01946.1.g00030.1.sm.mk, Zpz_sc00294.1.g00140.1.am.mk, Zpz_sc00095.1.g00210.1.sm.mkhc, Zpz_sc01642.1.g00130.1.sm.mk, Zpz_sc02092.1.g00090.1.am.mk, Zpz_sc00311.1.g00370.1.sm.mkhc, Zpz_sc05115.1.g00030.1.sm.mk, Zpz_sc01076.1.g00070.1.am.mk, Zpz_sc00020.1.g00720.1.sm.mkhc, Zpz_sc01870.1.g00140.1.am.mk, Zpz_sc03834.1.g00010.1.am.mk, Zpz_sc00278.1.g00410.1.sm.mk, Zpz_sc00778.1.g00210.1.am.mk, Zpz_sc06093.1.g00020.1.am.mk, Zpz_sc03480.1.g00020.1.sm.mk, Zpz_sc03046.1.g00030.1.sm.mkhc, Zpz_sc00188.1.g00070.1.sm.mk, Zpz_sc00485.1.g00170.1.sm.mkhc, Zpz_sc00810.1.g00080.1.sm.mk, Zpz_sc00598.1.g00040.1.am.mk,
Zpz_sc00049.1.g00100.1.sm.mkhc, Zpz_sc00645.1.g00280.1.sm.mk, Zpz_sc00902.1.g00070.1.am.mk, Zpz_sc00155.1.g00350.1.am.mk, Zpz_sc00652.1.g00040.1.am.mk, Zpz_sc03187.1.g00030.1.am.mk, Zpz_sc07277.1.g00010.1.am.mk, Zpz_sc00671.1.g00140.1.sm.mkhc, Zpz_sc01101.1.g00080.1.sm.mk, Zpz_sc00020.1.g00550.1.sm.mkhc, Zpz_sc00591.1.g00260.1.sm.mkhc, Zpz_sc03455.1.g00030.1.sm.mkhc, Zpz_sc04192.1.g00040.1.am.mk, Zpz_sc01337.1.g00160.1.sm.mk, Zpz_sc06519.1.g00010.1.am.mk, Zpz_sc03249.1.g00080.1.sm.mkhc, Zpz_sc00267.1.g00280.1.sm.mk, Zpz_sc00458.1.g00200.1.sm.mk, Zpz_sc01782.1.g00080.1.sm.mk, Zpz_sc04091.1.g00010.1.am.mk, Zpz_sc01277.1.g00130.1.sm.mkhc, Zpz_sc00011.1.g00890.1.sm.mkhc, Zpz_sc01723.1.g00100.1.sm.mk, Zpz_sc01439.1.g00020.1.sm.mk, Zpz_sc00003.1.g01110.1.am.mkhc,
Zpz_sc04239.1.g00030.1.sm.mkhc, Zpz_sc03803.1.g00020.1.am.mk, Zpz_sc01954.1.g00090.1.sm.mkhc, Zpz_sc00406.1.g00240.1.sm.mkhc, Zpz_sc00465.1.g00240.1.sm.mkhc, Zpz_sc01401.1.g00150.1.am.mk, Zpz_sc00595.1.g00160.1.sm.mk, Zpz_sc00438.1.g00210.1.sm.mkhc, Zpz_sc02595.1.g00050.1.sm.mk, Zpz_sc00403.1.g00140.1.sm.mkhc, Zpz_sc04592.1.g00010.1.am.mk, Zpz_sc01150.1.g00190.1.am.mk, Zpz_sc06722.1.g00010.1.sm.mkhc, Zpz_sc01938.1.g00050.1.sm.mkhc, Zpz_sc00286.1.g00090.1.sm.mkhc, Zpz_sc02192.1.g00010.1.sm.mkhc, Zpz_sc00166.1.g00050.1.sm.mkhc, Zpz_sc00856.1.g00100.1.sm.mk, Zpz_sc02392.1.g00010.1.sm.mk, Zpz_sc00263.1.g00420.1.sm.mk, Zpz_sc03205.1.g00050.1.sm.mk, Zpz_sc00999.1.g00310.1.am.mk, Zpz_sc03135.1.g00030.1.sm.mkhc, Zpz_sc00318.1.g00160.1.sm.mkhc, Zpz_sc00208.1.g00070.1.am.mk,
Zpz_sc02600.1.g00070.1.sm.mk, Zpz_sc00235.1.g00320.1.sm.mk, Zpz_sc01838.1.g00160.1.am.mk, Zpz_sc01113.1.g00150.1.am.mk, Zpz_sc01107.1.g00050.1.sm.mk, Zpz_sc04638.1.g00010.1.sm.mkhc, Zpz_sc00673.1.g00210.1.sm.mk, Zpz_sc02117.1.g00130.1.am.mk, Zpz_sc01443.1.g00030.1.sm.mk, Zpz_sc01020.1.g00060.1.sm.mkhc, Zpz_sc01278.1.g00060.1.am.mkhc, Zpz_sc00243.1.g00460.1.am.mk, Zpz_sc00406.1.g00200.1.am.mk, Zpz_sc03668.1.g00090.1.am.mk, Zpz_sc00778.1.g00220.1.am.mk, Zpz_sc01598.1.g00130.1.am.mk, Zpz_sc02455.1.g00020.1.sm.mk, Zpz_sc00160.1.g00210.1.sm.mkhc, Zpz_sc01229.1.g00040.1.sm.mk, Zpz_sc01129.1.g00150.1.am.mk, Zpz_sc00192.1.g00410.1.sm.mkhc, Zpz_sc01112.1.g00010.1.am.mk, Zpz_sc00499.1.g00250.1.am.mkhc, Zpz_sc00999.1.g00300.1.am.mk, Zpz_sc00132.1.g00120.1.sm.mk,
Zpz_sc02544.1.g00030.1.am.mk, Zpz_sc00019.1.g00280.1.am.mk, Zpz_sc00477.1.g00090.1.sm.mk, Zpz_sc00002.1.g01250.1.sm.mk, Zpz_sc04165.1.g00010.1.sm.mk, Zpz_sc03779.1.g00040.1.sm.mkhc, Zpz_sc02894.1.g00030.1.am.mk, Zpz_sc00759.1.g00110.1.sm.mk, Zpz_sc03480.1.g00010.1.am.mk, Zpz_sc00700.1.g00050.1.am.mk, Zpz_sc00663.1.g00140.1.sm.mkhc, Zpz_sc07819.1.g00010.1.sm.mk, Zpz_sc00045.1.g00010.1.am.mk, Zpz_sc05147.1.g00040.1.am.mk, Zpz_sc01859.1.g00070.1.sm.mk, Zpz_sc00660.1.g00070.1.am.mkhc, Zpz_sc01305.1.g00150.1.am.mk, Zpz_sc06814.1.g00010.1.am.mkhc, Zpz_sc03777.1.g00040.1.sm.mkhc, Zpz_sc00008.1.g01430.1.sm.mkhc, Zpz_sc04165.1.g00020.1.sm.mk, Zpz_sc02032.1.g00080.1.am.mk, Zpz_sc00522.1.g00340.1.sm.mk, Zpz_sc02912.1.g00100.1.sm.mk, Zpz_sc00113.1.g00530.1.am.mk,
Zpz_sc01135.1.g00060.1.am.mk, Zpz_sc01677.1.g00050.1.sm.mkhc, Zpz_sc02765.1.g00060.1.sm.mkhc, Zpz_sc00232.1.g00520.1.sm.mkhc, Zpz_sc01159.1.g00020.1.am.mk, Zpz_sc03608.1.g00080.1.am.mk, Zpz_sc00170.1.g00040.1.am.mk, Zpz_sc01055.1.g00110.1.am.mk, Zpz_sc00497.1.g00090.1.sm.mk, Zpz_sc00546.1.g00300.1.sm.mkhc, Zpz_sc09294.1.g00010.1.am.mk, Zpz_sc00630.1.g00090.1.am.mkhc, Zpz_sc01132.1.g00190.1.sm.mk, Zpz_sc00042.1.g00440.1.am.mk, Zpz_sc00245.1.g00260.1.am.mk, Zpz_sc01329.1.g00050.1.sm.mk, Zpz_sc00001.1.g01440.1.am.mk, Zpz_sc01042.1.g00170.1.sm.mkhc, Zpz_sc00058.1.g00410.1.sm.mkhc, Zpz_sc02240.1.g00010.1.sm.mk, Zpz_sc04905.1.g00050.1.am.mk, Zpz_sc00894.1.g00120.1.am.mkhc, Zpz_sc00259.1.g00190.1.am.mk, Zpz_sc00048.1.g00130.1.sm.mk, Zpz_sc03028.1.g00050.1.sm.mkhc,
Zpz_sc00878.1.g00200.1.am.mkhc, Zpz_sc00068.1.g00400.1.sm.mkhc, Zpz_sc03187.1.g00070.1.am.mkhc, Zpz_sc02797.1.g00010.1.am.mk, Zpz_sc00259.1.g00100.1.sm.mkhc, Zpz_sc01630.1.g00090.1.sm.mkhc, Zpz_sc00194.1.g00560.1.sm.mk, Zpz_sc00372.1.g00020.1.am.mkhc, Zpz_sc04427.1.g00010.1.sm.mk, Zpz_sc01579.1.g00140.1.am.mkhc, Zpz_sc02779.1.g00070.1.am.mk, Zpz_sc06292.1.g00010.1.am.mk, Zpz_sc03525.1.g00060.1.sm.mkhc, Zpz_sc01165.1.g00160.1.am.mk, Zpz_sc00817.1.g00180.1.sm.mk, Zpz_sc02030.1.g00050.1.am.mk, Zpz_sc01311.1.g00040.1.am.mk, Zpz_sc00119.1.g00190.1.am.mk, Zpz_sc02573.1.g00080.1.sm.mk, Zpz_sc00423.1.g00020.1.am.mk, Zpz_sc02553.1.g00030.1.am.mk, Zpz_sc01516.1.g00080.1.am.mk, Zpz_sc01378.1.g00020.1.sm.mkhc, Zpz_sc06093.1.g00010.1.am.mk, Zpz_sc00434.1.g00080.1.sm.mkhc,
Zpz_sc03539.1.g00080.1.am.mk, Zpz_sc00562.1.g00320.1.am.mk, Zpz_sc00438.1.g00370.1.sm.mk, Zpz_sc00552.1.g00110.1.sm.mkhc, Zpz_sc02062.1.g00040.1.am.mk, Zpz_sc01671.1.g00150.1.sm.mk, Zpz_sc00544.1.g00180.1.am.mk, Zpz_sc00090.1.g00230.1.am.mk, Zpz_sc00004.1.g00340.1.sm.mkhc, Zpz_sc03569.1.g00020.1.sm.mk, Zpz_sc00031.1.g00820.1.am.mk, Zpz_sc01493.1.g00020.1.am.mk, Zpz_sc01146.1.g00130.1.sm.mkhc, Zpz_sc00528.1.g00150.1.sm.mk, Zpz_sc02735.1.g00100.1.sm.mk, Zpz_sc00497.1.g00100.1.am.mk, Zpz_sc01642.1.g00120.1.sm.mkhc, Zpz_sc01156.1.g00040.1.am.mk, Zpz_sc01048.1.g00130.1.am.mk, Zpz_sc01304.1.g00120.1.sm.mk, Zpz_sc01488.1.g00020.1.sm.mk, Zpz_sc00686.1.g00220.1.sm.mkhc, Zpz_sc00635.1.g00220.1.am.mkhc, Zpz_sc00385.1.g00180.1.sm.mk, Zpz_sc02071.1.g00090.1.am.mkhc
